Organism: Fibrisoma limi BUZ 3. Proteins placed by automatic annotation (unreviewed entries).

Sub-pathway: 1,4-dihydroxy-2-naphthoate from chorismate
Step 2 of 7: 2-succinyl-5-enolpyruvyl-6-hydroxy-3-cyclohexene-1-carboxylic-acid synthase (EC 2.2.1.9). Genes: menD (BN8_02478, I2GHL1)
  isochorismate + 2-oxoglutarate + H(+) = 5-enolpyruvoyl-6-hydroxy-2-succinyl-cyclohex-3-ene-1-carboxylate + CO2 [RHEA:25593]
Step 6 of 7: 1,4-dihydroxy-2-naphthoyl-CoA synthase (EC 4.1.3.36). Genes: menB (BN8_01766, I2GFR9)
  2-succinylbenzoyl-CoA + H(+) = 1,4-dihydroxy-2-naphthoyl-CoA + H2O [RHEA:26562]

Pathway: 1,4-dihydroxy-2-naphthoate biosynthesis (quinol/quinone metabolism) in Fibrisoma limi BUZ 3.
